Propanoate metabolism in Ruminiclostridium thermocellum ATCC 27405
Subsystem of AGORA2 Ruminiclostridium thermocellum ATCC 27405, a genome-scale metabolic model of Ruminiclostridium thermocellum ATCC 27405, version 2.01. It holds 4 reactions and 8 genes.

reaction | equation | compartment | EC | gene rule | PMID
Acetoacetyl Coenzyme A:Acetate Coa-Transferase | Acetoacetate + ATP + CoA → Acetoacetyl-CoA + AMP + Diphosphate | cytosol | 6.2.1.16 | (CTHE_RS16335 or CTHE_RS00690 or CTHE_RS06410 or CTHE_RS09885 or CTHE_RS01225) and unknown gene | -
2-Oxobutanoate formate lyase | 2-Oxobutanoate + CoA → Formate + Propanoyl-CoA | cytosol | 2.3.1.54 | pflB [CTHE_RS02605] | -
Phosphate acetyltransferase | phosphate + Propanoyl-CoA → CoA + Propanoyl phosphate | cytosol | 2.3.1.8 | pta [CTHE_RS05325] | -
Propionate kinase | ADP + Propanoyl phosphate ⇌ ATP + Propionate | cytosol | 2.7.2.1 | CTHE_RS05320 | -